Myoadenylate Deaminase Deficiency (SMP0125735)

Organism: Homo sapiens
Category: Metabolite Pathway / Disease

Summary:
Myoadenylate deaminase deficiency, also called adenosine monophosphate (AMP) deaminase deficiency, is an common autosomal recessive disorder caused by a defective AMP deaminase 1. AMP deaminase 1 catalyzes the conversion of inosinic acid into adenosine monophosphate or other way around. Symptoms of the disorder is not common but could include fatigue, myalgia (i.e. muscle pain) and cramps after exercise. Treatment with methotrexate is very effective. It is estimated that affects 1 in 50 to 100 people in white population and affecting African American 1 in 40,000 people.

Proteins:
Bis(5'-nucleosyl)-tetraphosphatase [asymmetrical] (NUDT2, P50583); Nucleoside diphosphate kinase 6 (NME6, O75414); Ectonucleoside triphosphate diphosphohydrolase 5 (ENTPD5, O75356); Ectonucleoside triphosphate diphosphohydrolase 8 (ENTPD8, Q5MY95); Guanylate kinase (GUK1, Q16774); Cytosolic purine 5'-nucleotidase (NT5C2, P49902); Adenine phosphoribosyltransferase (APRT, P07741); Purine nucleoside phosphorylase (PNP, P00491); Hypoxanthine-guanine phosphoribosyltransferase (HPRT1, P00492); Guanine deaminase (GDA, Q9Y2T3); ADP-sugar pyrophosphatase (NUDT5, Q9UKK9); Ribose-phosphate pyrophosphokinase 3 (PRPS1L1, P21108); Amidophosphoribosyltransferase (PPAT, Q06203); Trifunctional purine biosynthetic protein adenosine-3 (GART, P22102); Phosphoribosylformylglycinamidine synthase (PFAS, O15067); Multifunctional protein ADE2 (PAICS, P22234); Adenylosuccinate lyase (ADSL, P30566); Bifunctional purine biosynthesis protein PURH (ATIC, P31939); Inosine triphosphate pyrophosphatase (ITPA, Q9BY32); GMP synthase [glutamine-hydrolyzing] (GMPS, P49915); Inosine-5'-monophosphate dehydrogenase 1 (IMPDH1, P20839); GMP reductase 1 (GMPR, P36959); Xanthine dehydrogenase/oxidase (XDH, P47989); Adenylosuccinate synthetase isozyme 2 (ADSS2, P30520); AMP deaminase 1 (AMPD1, P23109); Adenosine deaminase (ADA, P00813); Adenylate kinase isoenzyme 1 (AK1, P00568); ATPase family AAA domain-containing protein 1 (ATAD1, Q8NBU5); cAMP-specific 3',5'-cyclic phosphodiesterase 4D (PDE4D, Q08499); Adenylate cyclase type 2 (ADCY2, Q08462); cAMP and cAMP-inhibited cGMP 3',5'-cyclic phosphodiesterase 10A (PDE10A, Q9Y233); Thioredoxin (TXN, P10599); Ribonucleoside-diphosphate reductase large subunit (RRM1, P23921); Ribonucleoside-diphosphate reductase subunit M2 (RRM2, P31350)

Compounds and other labels in the diagram:
10-Formyltetrahydrofolate; 2'-Deoxyguanosine 5'-monophosphate; 5'-Phosphoribosyl-N-formylglycinamide; 5-amino-1-(5-phospho-D-ribosyl)imidazole-4-carboxylate; 5-Aminoimidazole-4-carboxamide; 5-Aminoimidazole ribonucleotide; 5-Phosphoribosylamine; Adenine; Adenosine; Adenosine diphosphate; Adenosine diphosphate ribose; Adenosine monophosphate; Adenosine triphosphate; Adenylsuccinic acid; AICAR; amidophosphoribosyltransferase; Ammonia; Calcium; Carbon dioxide; D-Ribose 5-phosphate; Deoxyadenosine; Deoxyadenosine monophosphate; Deoxyadenosine triphosphate; Deoxyguanosine; Deoxyinosine; Deoxyribose 1-phosphate; Diguanosine tetraphosphate; diphosphate; Disulfide ; FAD; Fumaric acid; Glycine; Glycineamideribotide; Guanine; Guanosine; Guanosine 2',3'-cyclic phosphate ; Guanosine diphosphate; Guanosine diphosphate adenosine; Guanosine monophosphate; Guanosine triphosphate; Hypoxanthine; Inosine; Inosine triphosphate; Inosinic acid; L-Aspartic acid; L-Glutamic acid; L-Glutamine; Magnesium; NAD; NADH; NADP; NADPH; Phosphate; Phosphoribosyl formamidocarboxamide; Phosphoribosylformylglycineamidine; Phosphoribosyl pyrophosphate; Phosphoric acid; Potassium; Pyrophosphate; Ribose 1-phosphate; SAICAR; Tetrahydrofolic acid; Thioredoxin; Uric acid; Water; Xanthine; Xanthosine; Xanthylic acid; Zinc (II) ion

Reactions among these elements:
1. Adenosine triphosphate + Adenosine monophosphate => 2 Adenosine diphosphate; enzyme: Adenylate kinase isoenzyme 1 (AK1)
2. Adenosine triphosphate => Adenosine monophosphate + Pyrophosphate; enzyme: Adenylate cyclase type 2 (ADCY2)
3. Adenosine triphosphate + Guanosine diphosphate <=> Adenosine diphosphate + Guanosine triphosphate; enzyme: Nucleoside diphosphate kinase 6 (NME6)
4. Guanosine triphosphate + Water => Guanosine diphosphate + Phosphate; enzyme: Ectonucleoside triphosphate diphosphohydrolase 8 (ENTPD8), Ectonucleoside triphosphate diphosphohydrolase 5 (ENTPD5)
5. 5-amino-1-(5-phospho-D-ribosyl)imidazole-4-carboxylate <=> 5-Aminoimidazole ribonucleotide + Carbon dioxide; enzyme: Multifunctional protein ADE2 (PAICS)
6. Adenosine triphosphate + 5-amino-1-(5-phospho-D-ribosyl)imidazole-4-carboxylate + L-Aspartic acid <=> Adenosine diphosphate + Phosphoric acid + SAICAR; enzyme: Multifunctional protein ADE2 (PAICS)
7. SAICAR <=> Fumaric acid + AICAR; enzyme: Adenylosuccinate lyase (ADSL), adenylosuccinate lyase
8. AICAR + Pyrophosphate <=> 5-Aminoimidazole-4-carboxamide + Phosphoribosyl pyrophosphate; enzyme: Adenine phosphoribosyltransferase (APRT)
9. 10-Formyltetrahydrofolate + AICAR <=> Tetrahydrofolic acid + Phosphoribosyl formamidocarboxamide; enzyme: Bifunctional purine biosynthesis protein PURH (ATIC)
10. Adenosine + Water => Inosine + Ammonia; enzyme: Adenosine deaminase (ADA)
11. Inosine + Phosphate <=> Hypoxanthine + Ribose 1-phosphate; enzyme: Purine nucleoside phosphorylase (PNP), purine nucleoside phosphorylase
12. Adenosine diphosphate ribose + Water => Adenosine monophosphate + D-Ribose 5-phosphate; enzyme: ADP-sugar pyrophosphatase (NUDT5)
13. D-Ribose 5-phosphate + Adenosine triphosphate <=> Phosphoribosyl pyrophosphate + Adenosine monophosphate; enzyme:  Ribose-phosphate pyrophosphokinase 3 (PRPS1L1)
14. Adenosine monophosphate + Water <=> Inosinic acid + Ammonia; enzyme: AMP deaminase 1 (AMPD1)
15. Inosinic acid + Ammonia + NADP <=> Guanosine monophosphate + NADPH; enzyme: GMP reductase 1 (GMPR)
16. Guanosine monophosphate + Water => Guanosine + Phosphoric acid; enzyme: Cytosolic purine 5'-nucleotidase (NT5C2)
17. Guanosine + Phosphate <=> Guanine + Ribose 1-phosphate; enzyme: Purine nucleoside phosphorylase (PNP), purine nucleoside phosphorylase
18. Guanine + Water => Xanthine + Ammonia; enzyme: Guanine deaminase (GDA)
19. Xanthine + NAD + Water => Uric acid + NADH; enzyme: Xanthine dehydrogenase/oxidase (XDH)
20. Adenosine triphosphate + Guanosine monophosphate <=> Adenosine diphosphate + Guanosine diphosphate; enzyme: Guanylate kinase (GUK1), guanylate kinase
21. Guanosine monophosphate + Pyrophosphate <=> Guanine + Phosphoribosyl pyrophosphate; enzyme: Adenine phosphoribosyltransferase (APRT), Hypoxanthine-guanine phosphoribosyltransferase (HPRT1)
22. Guanosine triphosphate + Inosinic acid + L-Aspartic acid <=> Guanosine diphosphate + Phosphate + Adenylsuccinic acid; enzyme: Adenylosuccinate synthetase isozyme 2 (ADSS2)
23. Adenylsuccinic acid <=> Fumaric acid + Adenosine monophosphate; enzyme: Adenylosuccinate lyase (ADSL), adenylosuccinate lyase
24. Inosinic acid + Water => Inosine + Phosphate; enzyme: Cytosolic purine 5'-nucleotidase (NT5C2)
25. Inosinic acid + Water <=> Phosphoribosyl formamidocarboxamide; enzyme: Bifunctional purine biosynthesis protein PURH (ATIC)
26. Inosinic acid + Pyrophosphate <=> Hypoxanthine + Phosphoribosyl pyrophosphate; enzyme: Hypoxanthine-guanine phosphoribosyltransferase (HPRT1)
27. Inosinic acid + NAD + Water => Xanthylic acid + NADH; enzyme: Inosine-5'-monophosphate dehydrogenase 1 (IMPDH1)
28. Adenosine triphosphate + Xanthylic acid + Ammonia => Adenosine monophosphate + Pyrophosphate + Guanosine monophosphate; enzyme: GMP synthase [glutamine-hydrolyzing] (GMPS)
29. Xanthylic acid + Pyrophosphate <=> Xanthine + Phosphoribosyl pyrophosphate; enzyme: Hypoxanthine-guanine phosphoribosyltransferase (HPRT1)
30. Xanthylic acid + Water => Xanthosine + Phosphate; enzyme: Cytosolic purine 5'-nucleotidase (NT5C2)
31. Xanthosine + Phosphate <=> Xanthine + Ribose 1-phosphate; enzyme: Purine nucleoside phosphorylase (PNP)
32. Adenosine diphosphate + Water <=> Adenosine monophosphate + Phosphoric acid; enzyme: Ectonucleoside triphosphate diphosphohydrolase 5 (ENTPD5)
33. Adenosine triphosphate + Water => Adenosine diphosphate + Phosphoric acid; enzyme: ATPase family AAA domain-containing protein 1 (ATAD1)
34. Adenosine triphosphate + 5-Phosphoribosylamine + Glycine => Adenosine diphosphate + Phosphate + Glycineamideribotide; enzyme: Trifunctional purine biosynthetic protein adenosine-3 (GART)
35. 10-Formyltetrahydrofolate + Glycineamideribotide => Tetrahydrofolic acid + 5'-Phosphoribosyl-N-formylglycinamide; enzyme: Trifunctional purine biosynthetic protein adenosine-3 (GART)
36. Adenosine triphosphate => cAMP + Pyrophosphate; enzyme: Adenylate cyclase type 2 (ADCY2), Adenylate cyclase bound to G(s) subunit alpha (ADCY2, GNAS), Adenylyl cyclase complex (ADCY1, ADCY2, ADCY3, ADCY5, ADCY6, ADCY7, ADCY8, ADCY9, ADCY4)
37. cAMP + Water => Adenosine monophosphate; enzyme: cAMP-specific 3',5'-cyclic phosphodiesterase 4D (PDE4D)
38. Adenosine triphosphate => cAMP; enzyme: Adenylate cyclase type 2 (ADCY2)
39. Deoxyadenosine monophosphate + Water <=> Deoxyadenosine + Phosphoric acid; enzyme: Cytosolic purine 5'-nucleotidase (NT5C2)
40. Deoxyadenosine + Water <=> Deoxyinosine + Ammonia; enzyme: Adenosine deaminase (ADA)
41. Deoxyinosine + Phosphate <=> Hypoxanthine + Deoxyribose 1-phosphate; enzyme: Purine nucleoside phosphorylase (PNP), purine nucleoside phosphorylase
42. Deoxyadenosine + Phosphate <=> Adenine + Deoxyribose 1-phosphate; enzyme: Purine nucleoside phosphorylase (PNP), purine nucleoside phosphorylase
43. Adenosine triphosphate + Deoxyadenosine monophosphate <=> Adenosine diphosphate + dADP; enzyme: Adenylate kinase isoenzyme 1 (AK1)
44. Adenosine triphosphate + dADP <=> Adenosine diphosphate + Deoxyadenosine triphosphate; enzyme: Nucleoside diphosphate kinase 6 (NME6)
45. dADP + Phosphate => Deoxyadenosine triphosphate + Water; enzyme: Ectonucleoside triphosphate diphosphohydrolase 5 (ENTPD5)
46. Diguanosine tetraphosphate + Water => Guanosine triphosphate + Guanosine monophosphate; enzyme: Bis(5'-nucleosyl)-tetraphosphatase [asymmetrical] (NUDT2)
47. Guanosine triphosphate => Guanosine 2',3'-cyclic phosphate  + Pyrophosphate; enzyme: Guanylate cyclase (GUCY1A2, GUCY1B1)
48. Guanosine 2',3'-cyclic phosphate  + Water => Guanosine monophosphate; enzyme: cAMP and cAMP-inhibited cGMP 3',5'-cyclic phosphodiesterase 10A (PDE10A)
49. Guanosine diphosphate + Water => Guanosine monophosphate + Phosphate; enzyme: Ectonucleoside triphosphate diphosphohydrolase 5 (ENTPD5)
50. Guanosine triphosphate + Water => Guanosine monophosphate + Pyrophosphate; enzyme: Inosine triphosphate pyrophosphatase (ITPA)
51. Adenosine monophosphate + Pyrophosphate <=> Adenine + Phosphoribosyl pyrophosphate; enzyme: Adenine phosphoribosyltransferase (APRT), adenine phosphoribosyltransferase
52. Adenosine + Phosphate <=> Adenine + Ribose 1-phosphate; enzyme: Purine nucleoside phosphorylase (PNP), purine nucleoside phosphorylase
53. Adenosine triphosphate + 5'-Phosphoribosyl-N-formylglycinamide + L-Glutamine + Water => Adenosine diphosphate + Phosphoric acid + Phosphoribosylformylglycineamidine + L-Glutamic acid; enzyme: Phosphoribosylformylglycinamidine synthase (PFAS)
54. Adenosine triphosphate + Phosphoribosylformylglycineamidine => Adenosine diphosphate + Phosphate + 5-Aminoimidazole ribonucleotide; enzyme: Trifunctional purine biosynthetic protein adenosine-3 (GART)
55. 5-Phosphoribosylamine + Pyrophosphate + L-Glutamic acid <=> L-Glutamine + Phosphoribosyl pyrophosphate + Water; enzyme: Amidophosphoribosyltransferase (PPAT), amidophosphoribosyl transferase
56. Adenosine triphosphate + Xanthylic acid + Water + L-Glutamine => Adenosine monophosphate + Pyrophosphate + L-Glutamic acid + Guanosine monophosphate; enzyme: GMP synthase [glutamine-hydrolyzing] (GMPS)
57. 2'-Deoxyguanosine 5'-monophosphate + Water <=> Deoxyguanosine + Phosphate; enzyme: Cytosolic purine 5'-nucleotidase (NT5C2)
58. Adenosine triphosphate + Deoxyguanosine <=> Adenosine diphosphate + 2'-Deoxyguanosine 5'-monophosphate; enzyme: Deoxyguanosine kinase (DGUOK)
59. Adenosine triphosphate + 2'-Deoxyguanosine 5'-monophosphate <=> Adenosine diphosphate + dGDP; enzyme: Guanylate kinase (GUK1), guanylate kinase
60. Adenosine triphosphate + dGDP => Adenosine diphosphate + dGTP; enzyme: Nucleoside diphosphate kinase 6 (NME6)
61. Deoxyguanosine + Phosphate <=> Guanine + Deoxyribose 1-phosphate; enzyme: Purine nucleoside phosphorylase (PNP), purine nucleoside phosphorylase
62. Adenosine triphosphate + IDP <=> Adenosine diphosphate + Inosine triphosphate; enzyme: Nucleoside diphosphate kinase 6 (NME6)
63. Inosine triphosphate + Water => Inosinic acid + Pyrophosphate; enzyme: Inosine triphosphate pyrophosphatase (ITPA)
64. Inosine triphosphate + Water => IDP + Phosphate; enzyme: Ectonucleoside triphosphate diphosphohydrolase 8 (ENTPD8)
65. IDP + Water => Inosinic acid + Phosphate; enzyme: Ectonucleoside triphosphate diphosphohydrolase 8 (ENTPD8)

References:
PMID 3323644, PMID 30441833, PMID 22531138, PMID 7487923, PMID 15164053, PMID 15489334, PMID 10453732